Organism: Flavobacterium stagni. Proteins placed by automatic annotation (unreviewed entries).

Other members. Genes: EQG61_02630 (A0A4Q1KF43)

Pathway: UDP-alpha-D-xylose biosynthesis (nucleotide-sugar biosynthesis) in Flavobacterium stagni.
